Ligand: CDH11
Organism: Pan troglodytes

Receptors in cell-cell communication lists:
1. CDH11: listed by ConnectomeDB2025; inferred from the human pair; PMID 29742438
2. CDH8: listed by ConnectomeDB2025; inferred from the human pair; PMID 29742438